RNA processing > RNA modification > snRNA maturation > DSP snRNA processing complex > component DSP2
Oryza sativa Japonica Group, MapMan bin assignment (MapMan store resource 541)

Identifier: 16.2.3.1.2
Parent bin: RNA processing > RNA modification > snRNA maturation > DSP snRNA processing complex

Genes assigned to this bin (1):
- LOC4349898 (integrator complex subunit 3 homolog)
